Amino acid metabolism > biosynthesis > aspartate family > asparagine > asparagine aminotransaminase
Helianthus annuus, MapMan bin assignment (PLAZA 5.0)

Identifier: 4.1.2.1.3
Parent bin: Amino acid metabolism > biosynthesis > aspartate family > asparagine

Genes assigned to this bin (1):
- HanXRQChr12g0381201
